A KEGG organism pathway
Organism: Meiothermus ruber DSM 1279 (Prokaryotes > Bacteria > Deinococcota > Meiothermus)
Genes are placed on KEGG's reference pathway by orthology. The organism may not use every step.

## Reactions
3-Oxo-OPC8-CoA => OPC6-CoA. OPC6-CoA + Acetyl-CoA <=> CoA + 3-Oxo-OPC8-CoA (R07891, EC 2.3.1.16). Catalysed by acetyl-CoA acyltransferase: K649_11205.
3-Oxo-OPC6-CoA => OPC4-CoA. OPC4-CoA + Acetyl-CoA <=> CoA + 3-Oxo-OPC6-CoA (R07895, EC 2.3.1.16). Catalysed by acetyl-CoA acyltransferase: K649_11205.
3-Oxo-OPC4-CoA => (+)-7-Isojasmonic acid CoA. (+)-7-Isojasmonic acid CoA + Acetyl-CoA <=> CoA + 3-Oxo-OPC4-CoA (R07899, EC 2.3.1.16). Catalysed by acetyl-CoA acyltransferase: K649_11205.

The pathway described above: alpha-Linolenic acid metabolism - Meiothermus ruber DSM 1279
KEGG pathway mre00592
Class: Metabolism > Lipid metabolism
